A KEGG organism pathway
Organism: Scheffersomyces stipitis (Eukaryotes > Fungi > Ascomycetes > Pichiomycetes)
Projected from a reference pathway through KEGG orthologs, so not all of it need apply to this organism.

Reactions
- 2-Oxo-3-hydroxy-4-phosphobutanoate <=> O-Phospho-4-hydroxy-L-threonine. O-Phospho-4-hydroxy-L-threonine + 2-Oxoglutarate <=> 2-Oxo-3-hydroxy-4-phosphobutanoate + L-Glutamate (R05085, EC 2.6.1.52). Catalysed by phosphoserine aminotransferase: SER1 (PICST_36392).
- Pyridoxine phosphate => Pyridoxal phosphate. Pyridoxine phosphate + Oxygen <=> Hydrogen peroxide + Pyridoxal phosphate (R00278, EC 1.4.3.5). Catalysed by pyridoxamine 5'-phosphate oxidase: PICST_43552, PDX3 (PICST_50793).
- D-Ribose 5-phosphate + D-Glyceraldehyde 3-phosphate + L-Glutamine => Pyridoxal phosphate. D-Ribose 5-phosphate + D-Glyceraldehyde 3-phosphate + L-Glutamine <=> Pyridoxal phosphate + L-Glutamate + 3 H2O + Orthophosphate (R10089, EC 4.3.3.6). Catalysed by pyridoxal 5'-phosphate synthase pdxS subunit: PICST_57750; pyridoxal 5'-phosphate synthase pdxT subunit: PICST_57121.
- O-Phospho-4-hydroxy-L-threonine => 4-Hydroxy-L-threonine. O-Phospho-4-hydroxy-L-threonine + H2O <=> 4-Hydroxy-L-threonine + Orthophosphate (R05086, EC 4.2.3.1). Catalysed by threonine synthase: THR4 (PICST_65754).
- Pyridoxine <=> Pyridoxal. Pyridoxine + NADP+ <=> Pyridoxal + NADPH + H+ (R01708, EC 1.1.1.65). Catalysed by pyridoxine 4-dehydrogenase: PLR1 (PICST_59193).
- Pyridoxal => Pyridoxal phosphate. ATP + Pyridoxal <=> ADP + Pyridoxal phosphate (R00174, EC 2.7.1.35). Catalysed by pyridoxine kinase: BUD17 (PICST_31981), BUD16 (PICST_34206).
- Pyridoxine <=> Pyridoxal. Pyridoxine + Oxygen <=> Pyridoxal + Hydrogen peroxide (R01711, EC 1.4.3.5). Catalysed by pyridoxamine 5'-phosphate oxidase: PICST_43552, PDX3.
- Pyridoxine => Pyridoxine phosphate. ATP + Pyridoxine <=> ADP + Pyridoxine phosphate (R01909, EC 2.7.1.35). Catalysed by pyridoxine kinase: BUD17, BUD16.
- Pyridoxamine phosphate => Pyridoxal phosphate. Pyridoxamine phosphate + H2O + Oxygen <=> Pyridoxal phosphate + Ammonia + Hydrogen peroxide (R00277, EC 1.4.3.5). Catalysed by pyridoxamine 5'-phosphate oxidase: PICST_43552, PDX3.
- Pyridoxamine <=> Pyridoxal. Pyridoxamine + H2O + Oxygen <=> Pyridoxal + Ammonia + Hydrogen peroxide (R01710, EC 1.4.3.5). Catalysed by pyridoxamine 5'-phosphate oxidase: PICST_43552, PDX3.
- Pyridoxamine => Pyridoxamine phosphate. ATP + Pyridoxamine <=> ADP + Pyridoxamine phosphate (R02493, EC 2.7.1.35). Catalysed by pyridoxine kinase: BUD17, BUD16.

The pathway described above: Vitamin B6 metabolism - Scheffersomyces stipitis
KEGG pathway pic00750
Class: Metabolism > Metabolism of cofactors and vitamins

Modules complete in this genome
- Pyridoxal phosphate biosynthesis, R5P + glyceraldehyde-3P + glutamine => pyridoxal-P (M00916)
